Organism: Zea mays
Source: MapMan bin assignment (MapMan store resource 537)

Genes assigned to this bin (1):
- p12340

MapMan bin: Protein biosynthesis > organelle machinery > plastidial ribosome biogenesis > small ribosomal subunit proteome > component uS12c
Identifier: 17.6.2.3.12
Parent bin: Protein biosynthesis > organelle machinery > plastidial ribosome biogenesis > small ribosomal subunit proteome
